Organism: Nitrospina gracilis 3/211. Proteins placed by automatic annotation (unreviewed entries).

Sub-pathway: thiamine phosphate from 4-amino-2-methyl-5-diphosphomethylpyrimidine and 4-methyl-5-(2-phosphoethyl)-thiazole
Step 1 of 1: thiamine phosphate synthase (EC 2.5.1.3). Genes: thiE (NITGR_250034, M1YWS6)
  4-methyl-5-(2-phosphooxyethyl)-thiazole + 4-amino-2-methyl-5-(diphosphooxymethyl)pyrimidine + H(+) = thiamine phosphate + diphosphate [RHEA:22328]
  2-(2-carboxy-4-methylthiazol-5-yl)ethyl phosphate + 4-amino-2-methyl-5-(diphosphooxymethyl)pyrimidine + 2 H(+) = thiamine phosphate + CO2 + diphosphate [RHEA:47848]
  2-[(2R,5Z)-2-carboxy-4-methylthiazol-5(2H)-ylidene]ethyl phosphate + 4-amino-2-methyl-5-(diphosphooxymethyl)pyrimidine + 2 H(+) = thiamine phosphate + CO2 + diphosphate [RHEA:47844]

Sub-pathway: thiamine diphosphate from thiamine phosphate
Step 1 of 1: thiamine-phosphate kinase (EC 2.7.4.16). Genes: thiL (NITGR_620027, M1Z1E8)
  thiamine phosphate + ATP = thiamine diphosphate + ADP [RHEA:15913]

Not placed at a step:
Member: tRNA uracil 4-sulfurtransferase (EC 2.8.1.4). Genes: thiI (NITGR_610043, M1Z0P4)
  [ThiI sulfur-carrier protein]-S-sulfanyl-L-cysteine + a uridine in tRNA + 2 reduced [2Fe-2S]-[ferredoxin] + ATP + H(+) = [ThiI sulfur-carrier protein]-L-cysteine + a 4-thiouridine in tRNA + 2 oxidized [2Fe-2S]-[ferredoxin] + AMP + diphosphate [RHEA:24176]
  [ThiS sulfur-carrier protein]-C-terminal Gly-Gly-AMP + S-sulfanyl-L-cysteinyl-[cysteine desulfurase] + AH2 = [ThiS sulfur-carrier protein]-C-terminal-Gly-aminoethanethioate + L-cysteinyl-[cysteine desulfurase] + A + AMP + 2 H(+) [RHEA:43340]
Member: phosphomethylpyrimidine synthase (EC 4.1.99.17). Genes: thiC (NITGR_250033, M1YI00)
  5-amino-1-(5-phospho-beta-D-ribosyl)imidazole + S-adenosyl-L-methionine = 4-amino-2-methyl-5-(phosphooxymethyl)pyrimidine + CO + 5'-deoxyadenosine + formate + L-methionine + 3 H(+) [RHEA:24840]
Member: thiazole synthase (EC 2.8.1.10). Genes: thiG (NITGR_250035, M1ZA72)
  [ThiS sulfur-carrier protein]-C-terminal-Gly-aminoethanethioate + 2-iminoacetate + 1-deoxy-D-xylulose 5-phosphate = [ThiS sulfur-carrier protein]-C-terminal Gly-Gly + 2-[(2R,5Z)-2-carboxy-4-methylthiazol-5(2H)-ylidene]ethyl phosphate + 2 H2O + H(+) [RHEA:26297]
Member: aminopyrimidine aminohydrolase (EC 3.5.99.2). Genes: NITGR_730062 (M1Z0V6)
  4-amino-5-aminomethyl-2-methylpyrimidine + H2O = 4-amino-5-hydroxymethyl-2-methylpyrimidine + NH4(+) [RHEA:31799]
  thiamine + H2O = 5-(2-hydroxyethyl)-4-methylthiazole + 4-amino-5-hydroxymethyl-2-methylpyrimidine + H(+) [RHEA:17509]
Other members. Genes: NITGR_950046 (M1Z3M0)

Pathway: thiamine diphosphate biosynthesis (cofactor biosynthesis) in Nitrospina gracilis 3/211.
